AGORA2 Klebsiella oxytoca MGH88: Fatty acid synthesis (part 1 of 2)
Organism: Klebsiella oxytoca MGH88
120 reactions and 24 genes.
Reactions are grouped by the subsystem they have in other AGORA2 strains.

1. enoyl-[acyl-carrier-protein] reductase (NADH) (n-C10:0) (EAR100x), EC 1.3.1.9
   H+ + NADH + trans-Dec-2-enoyl-[acyl-carrier protein] -> Decanoyl-ACP (n-C10:0ACP) + NAD+  (cytoplasm)
   Genes: Klebsiella_oxytoca_MGH88__.RAST.CDS.4160

2. 3-oxoacyl-[acyl-carrier-protein] synthase (n-C12:0) (3OAS120), EC 2.3.1.41
   Decanoyl-ACP (n-C10:0ACP) + H+ + Malonyl-[acyl-carrier protein] -> 3-Oxododecanoyl-[acyl-carrier protein] + acyl carrier protein + CO2  (cytoplasm)
   Genes: (Klebsiella_oxytoca_MGH88__.RAST.CDS.3966 and (Klebsiella_oxytoca_MGH88__.RAST.CDS.3970 or Klebsiella_oxytoca_MGH88__.RAST.CDS.2998 or Klebsiella_oxytoca_MGH88__.RAST.CDS.551)) or Klebsiella_oxytoca_MGH88__.RAST.CDS.117

3. 3-oxoacyl-[acyl-carrier-protein] reductase (n-C12:0) (3OAR120), EC 1.1.1.100
   3-Oxododecanoyl-[acyl-carrier protein] + H+ + NADPH <-> (R)-3-Hydroxydodecanoyl-[acyl-carrier protein] + NADP+  (cytoplasm)
   Genes: Klebsiella_oxytoca_MGH88__.RAST.CDS.548 or Klebsiella_oxytoca_MGH88__.RAST.CDS.2218 or Klebsiella_oxytoca_MGH88__.RAST.CDS.5304 or Klebsiella_oxytoca_MGH88__.RAST.CDS.2994 or Klebsiella_oxytoca_MGH88__.RAST.CDS.4629 or Klebsiella_oxytoca_MGH88__.RAST.CDS.3282 or Klebsiella_oxytoca_MGH88__.RAST.CDS.832 or Klebsiella_oxytoca_MGH88__.RAST.CDS.3217 or Klebsiella_oxytoca_MGH88__.RAST.CDS.4924 or Klebsiella_oxytoca_MGH88__.RAST.CDS.3968 or Klebsiella_oxytoca_MGH88__.RAST.CDS.3537 or Klebsiella_oxytoca_MGH88__.RAST.CDS.795

4. Fatty-acyl-ACP synthase (n-C14:0ACP), reversed (FAS140ACPrev)
   acyl carrier protein + CO2 + H2O + Myristoyl-ACP (n-C14:0ACP) + 2 NADP+ -> Dodecanoyl-ACP (n-C12:0ACP) + 3 H+ + Malonyl-[acyl-carrier protein] + 2 NADPH  (cytoplasm)

5. 3-oxoacyl-[acyl-carrier-protein] synthase (n-C14:0) (3OAS140), EC 2.3.1.41
   Dodecanoyl-ACP (n-C12:0ACP) + H+ + Malonyl-[acyl-carrier protein] -> 3-Oxotetradecanoyl-[acyl-carrier protein] + acyl carrier protein + CO2  (cytoplasm)
   Genes: (Klebsiella_oxytoca_MGH88__.RAST.CDS.3966 and (Klebsiella_oxytoca_MGH88__.RAST.CDS.551 or Klebsiella_oxytoca_MGH88__.RAST.CDS.3970 or Klebsiella_oxytoca_MGH88__.RAST.CDS.2998)) or Klebsiella_oxytoca_MGH88__.RAST.CDS.117

6. 3-oxoacyl-[acyl-carrier-protein] reductase (n-C14:0) (3OAR140), EC 1.1.1.100
   3-Oxotetradecanoyl-[acyl-carrier protein] + H+ + NADPH <-> (R)-3-Hydroxytetradecanoyl-[acyl-carrier protein] + NADP+  (cytoplasm)
   Genes: Klebsiella_oxytoca_MGH88__.RAST.CDS.795 or Klebsiella_oxytoca_MGH88__.RAST.CDS.3537 or Klebsiella_oxytoca_MGH88__.RAST.CDS.3968 or Klebsiella_oxytoca_MGH88__.RAST.CDS.832 or Klebsiella_oxytoca_MGH88__.RAST.CDS.3217 or Klebsiella_oxytoca_MGH88__.RAST.CDS.4924 or Klebsiella_oxytoca_MGH88__.RAST.CDS.5304 or Klebsiella_oxytoca_MGH88__.RAST.CDS.2218 or Klebsiella_oxytoca_MGH88__.RAST.CDS.548 or Klebsiella_oxytoca_MGH88__.RAST.CDS.3282 or Klebsiella_oxytoca_MGH88__.RAST.CDS.4629 or Klebsiella_oxytoca_MGH88__.RAST.CDS.2994

7. 3-oxoacyl-[acyl-carrier-protein] synthase (n-C10:0) (3OAS100), EC 2.3.1.41
   H+ + Malonyl-[acyl-carrier protein] + Octanoyl-ACP (n-C8:0ACP) -> 3-Oxodecanoyl-[acyl-carrier protein] + acyl carrier protein + CO2  (cytoplasm)
   Genes: (Klebsiella_oxytoca_MGH88__.RAST.CDS.3966 and (Klebsiella_oxytoca_MGH88__.RAST.CDS.3970 or Klebsiella_oxytoca_MGH88__.RAST.CDS.2998 or Klebsiella_oxytoca_MGH88__.RAST.CDS.551)) or Klebsiella_oxytoca_MGH88__.RAST.CDS.117

8. 3-oxoacyl-[acyl-carrier-protein] reductase (n-C10:0) (3OAR100), EC 1.1.1.100
   3-Oxodecanoyl-[acyl-carrier protein] + H+ + NADPH <-> (R)-3-Hydroxydecanoyl-[acyl-carrier protein] + NADP+  (cytoplasm)
   Genes: Klebsiella_oxytoca_MGH88__.RAST.CDS.832 or Klebsiella_oxytoca_MGH88__.RAST.CDS.3217 or Klebsiella_oxytoca_MGH88__.RAST.CDS.4924 or Klebsiella_oxytoca_MGH88__.RAST.CDS.2218 or Klebsiella_oxytoca_MGH88__.RAST.CDS.5304 or Klebsiella_oxytoca_MGH88__.RAST.CDS.548 or Klebsiella_oxytoca_MGH88__.RAST.CDS.3282 or Klebsiella_oxytoca_MGH88__.RAST.CDS.4629 or Klebsiella_oxytoca_MGH88__.RAST.CDS.2994 or Klebsiella_oxytoca_MGH88__.RAST.CDS.795 or Klebsiella_oxytoca_MGH88__.RAST.CDS.3537 or Klebsiella_oxytoca_MGH88__.RAST.CDS.3968

9. 10-methyl-undecanoyl-ACPmalonyl-[acyl-carrier-protein] C-acyltransferase (decarboxylating) (3OAS10M11), EC 2.3.1.41
   10-methyl-undecanoyl-ACP + H+ + Malonyl-[acyl-carrier protein] -> 12-methyl-3-oxo-tridecanoyl-ACP + acyl carrier protein + CO2  (cytoplasm)
   Genes: Klebsiella_oxytoca_MGH88__.RAST.CDS.3966 and (Klebsiella_oxytoca_MGH88__.RAST.CDS.3970 or Klebsiella_oxytoca_MGH88__.RAST.CDS.2998 or Klebsiella_oxytoca_MGH88__.RAST.CDS.551)

10. 12-methyl-3-oxo-tridecanoyl-ACPNADP+ oxidoreductase (3OAR12M13), EC 1.1.1.100
   12-methyl-3-oxo-tridecanoyl-ACP + H+ + NADPH <-> 12-methyl-3-hydroxy-tridecanoyl-ACP + NADP+  (cytoplasm)
   Genes: Klebsiella_oxytoca_MGH88__.RAST.CDS.3968 or Klebsiella_oxytoca_MGH88__.RAST.CDS.795 or Klebsiella_oxytoca_MGH88__.RAST.CDS.3537 or Klebsiella_oxytoca_MGH88__.RAST.CDS.3282 or Klebsiella_oxytoca_MGH88__.RAST.CDS.4629 or Klebsiella_oxytoca_MGH88__.RAST.CDS.2994 or Klebsiella_oxytoca_MGH88__.RAST.CDS.5304 or Klebsiella_oxytoca_MGH88__.RAST.CDS.2218 or Klebsiella_oxytoca_MGH88__.RAST.CDS.548 or Klebsiella_oxytoca_MGH88__.RAST.CDS.4924 or Klebsiella_oxytoca_MGH88__.RAST.CDS.3217 or Klebsiella_oxytoca_MGH88__.RAST.CDS.832

11. 10-methyl-dodecanoyl-ACPmalonyl-[acyl-carrier-protein] C-acyltransferase (decarboxylating) (3OAS10M12), EC 2.3.1.41
   10-methyl-dodecanoyl-ACP + H+ + Malonyl-[acyl-carrier protein] -> 12-methyl-3-oxo-tetra-decanoyl-ACP + acyl carrier protein + CO2  (cytoplasm)
   Genes: Klebsiella_oxytoca_MGH88__.RAST.CDS.3966 and (Klebsiella_oxytoca_MGH88__.RAST.CDS.3970 or Klebsiella_oxytoca_MGH88__.RAST.CDS.2998 or Klebsiella_oxytoca_MGH88__.RAST.CDS.551)

12. 12-methyl-3-oxo-tetra-decanoyl-ACPNADP+ oxidoreductase (3OAR12M14), EC 1.1.1.100
   12-methyl-3-oxo-tetra-decanoyl-ACP + H+ + NADPH <-> 12-methyl-3-hydroxy-tetra-decanoyl-ACP + NADP+  (cytoplasm)
   Genes: Klebsiella_oxytoca_MGH88__.RAST.CDS.3968 or Klebsiella_oxytoca_MGH88__.RAST.CDS.3537 or Klebsiella_oxytoca_MGH88__.RAST.CDS.795 or Klebsiella_oxytoca_MGH88__.RAST.CDS.2994 or Klebsiella_oxytoca_MGH88__.RAST.CDS.4629 or Klebsiella_oxytoca_MGH88__.RAST.CDS.3282 or Klebsiella_oxytoca_MGH88__.RAST.CDS.548 or Klebsiella_oxytoca_MGH88__.RAST.CDS.2218 or Klebsiella_oxytoca_MGH88__.RAST.CDS.5304 or Klebsiella_oxytoca_MGH88__.RAST.CDS.4924 or Klebsiella_oxytoca_MGH88__.RAST.CDS.832 or Klebsiella_oxytoca_MGH88__.RAST.CDS.3217

13. 12-methyl-3-hydroxy-tetra-decanoyl-ACP hydro-lyase (3HAD12M14), EC 4.2.1.59
   12-methyl-3-hydroxy-tetra-decanoyl-ACP -> 12-methyl-trans-tetra-dec-2-enoyl-ACP + H2O  (cytoplasm)

14. 12-methyl-trans-tetra-dec-2-enoyl-ACPNAD+ oxidoreductase (A-specific) (EAR12M14x), EC 1.3.1.9
   12-methyl-trans-tetra-dec-2-enoyl-ACP + H+ + NADH -> 12-methyl-tetra-decanoyl-ACP + NAD+  (cytoplasm)
   Genes: Klebsiella_oxytoca_MGH88__.RAST.CDS.4160

15. 12-methyl-tetra-decanoyl-ACPmalonyl-[acyl-carrier-protein] C-acyltransferase (decarboxylating) (3OAS12M14), EC 2.3.1.41
   12-methyl-tetra-decanoyl-ACP + H+ + Malonyl-[acyl-carrier protein] -> 14-methyl-3-oxo-hexa-decanoyl-ACP + acyl carrier protein + CO2  (cytoplasm)
   Genes: (Klebsiella_oxytoca_MGH88__.RAST.CDS.551 or Klebsiella_oxytoca_MGH88__.RAST.CDS.3970 or Klebsiella_oxytoca_MGH88__.RAST.CDS.2998) and Klebsiella_oxytoca_MGH88__.RAST.CDS.3966

16. 14-methyl-3-oxo-hexa-decanoyl-ACPNADP+ oxidoreductase (3OAR14M16), EC 1.1.1.100
   14-methyl-3-oxo-hexa-decanoyl-ACP + H+ + NADPH <-> 14-methyl-3-hydroxy-hexa-decanoyl-ACP + NADP+  (cytoplasm)
   Genes: Klebsiella_oxytoca_MGH88__.RAST.CDS.3537 or Klebsiella_oxytoca_MGH88__.RAST.CDS.795 or Klebsiella_oxytoca_MGH88__.RAST.CDS.3968 or Klebsiella_oxytoca_MGH88__.RAST.CDS.4924 or Klebsiella_oxytoca_MGH88__.RAST.CDS.3217 or Klebsiella_oxytoca_MGH88__.RAST.CDS.832 or Klebsiella_oxytoca_MGH88__.RAST.CDS.2994 or Klebsiella_oxytoca_MGH88__.RAST.CDS.4629 or Klebsiella_oxytoca_MGH88__.RAST.CDS.3282 or Klebsiella_oxytoca_MGH88__.RAST.CDS.548 or Klebsiella_oxytoca_MGH88__.RAST.CDS.2218 or Klebsiella_oxytoca_MGH88__.RAST.CDS.5304

17. 14-methyl-3-hydroxy-hexa-decanoyl-ACP hydro-lyase (3HAD14M16), EC 4.2.1.59
   14-methyl-3-hydroxy-hexa-decanoyl-ACP -> 14-methyl-trans-hexa-dec-2-enoyl-ACP + H2O  (cytoplasm)

18. 14-methyl-trans-hexa-dec-2-enoyl-ACPNAD+ oxidoreductase (A-specific) (EAR14M16x), EC 1.3.1.9
   14-methyl-trans-hexa-dec-2-enoyl-ACP + H+ + NADH -> 14-methyl-hexa-decanoyl-ACP + NAD+  (cytoplasm)
   Genes: Klebsiella_oxytoca_MGH88__.RAST.CDS.4160

19. 11-methyl-dodecanoyl-ACPmalonyl-[acyl-carrier-protein] C-acyltransferase (decarboxylating) (3OAS11M12), EC 2.3.1.41
   11-methyl-dodecanoyl-ACP + H+ + Malonyl-[acyl-carrier protein] -> 13-methyl-3-oxo-tetra-decanoyl-ACP + acyl carrier protein + CO2  (cytoplasm)
   Genes: (Klebsiella_oxytoca_MGH88__.RAST.CDS.3970 or Klebsiella_oxytoca_MGH88__.RAST.CDS.2998 or Klebsiella_oxytoca_MGH88__.RAST.CDS.551) and Klebsiella_oxytoca_MGH88__.RAST.CDS.3966

20. 13-methyl-3-oxo-tetra-decanoyl-ACPNADP+ oxidoreductase (3OAR13M14), EC 1.1.1.100
   13-methyl-3-oxo-tetra-decanoyl-ACP + H+ + NADPH <-> 13-methyl-3-hydroxy-tetra-decanoyl-ACP + NADP+  (cytoplasm)
   Genes: Klebsiella_oxytoca_MGH88__.RAST.CDS.832 or Klebsiella_oxytoca_MGH88__.RAST.CDS.3217 or Klebsiella_oxytoca_MGH88__.RAST.CDS.4924 or Klebsiella_oxytoca_MGH88__.RAST.CDS.5304 or Klebsiella_oxytoca_MGH88__.RAST.CDS.2218 or Klebsiella_oxytoca_MGH88__.RAST.CDS.548 or Klebsiella_oxytoca_MGH88__.RAST.CDS.3282 or Klebsiella_oxytoca_MGH88__.RAST.CDS.2994 or Klebsiella_oxytoca_MGH88__.RAST.CDS.4629 or Klebsiella_oxytoca_MGH88__.RAST.CDS.795 or Klebsiella_oxytoca_MGH88__.RAST.CDS.3537 or Klebsiella_oxytoca_MGH88__.RAST.CDS.3968

21. 13-methyl-3-hydroxy-tetra-decanoyl-ACP hydro-lyase (3HAD13M14), EC 4.2.1.59
   13-methyl-3-hydroxy-tetra-decanoyl-ACP -> 13-methyl-trans-tetra-dec-2-enoyl-ACP + H2O  (cytoplasm)

22. 13-methyl-trans-tetra-dec-2-enoyl-ACPNAD+ oxidoreductase (A-specific) (EAR13M14x), EC 1.3.1.9
   13-methyl-trans-tetra-dec-2-enoyl-ACP + H+ + NADH -> 13-methyl-tetra-decanoyl-ACP + NAD+  (cytoplasm)
   Genes: Klebsiella_oxytoca_MGH88__.RAST.CDS.4160

23. 13-methyl-tetra-decanoyl-ACPmalonyl-[acyl-carrier-protein] C-acyltransferase (decarboxylating) (3OAS13M14), EC 2.3.1.41
   13-methyl-tetra-decanoyl-ACP + H+ + Malonyl-[acyl-carrier protein] -> 15-methyl-3-oxo-hexa-decanoyl-ACP + acyl carrier protein + CO2  (cytoplasm)
   Genes: (Klebsiella_oxytoca_MGH88__.RAST.CDS.2998 or Klebsiella_oxytoca_MGH88__.RAST.CDS.3970 or Klebsiella_oxytoca_MGH88__.RAST.CDS.551) and Klebsiella_oxytoca_MGH88__.RAST.CDS.3966

24. 15-methyl-3-oxo-hexa-decanoyl-ACPNADP+ oxidoreductase (3OAR15M16), EC 1.1.1.100
   15-methyl-3-oxo-hexa-decanoyl-ACP + H+ + NADPH <-> 15-methyl-3-hydroxy-hexa-decanoyl-ACP + NADP+  (cytoplasm)
   Genes: Klebsiella_oxytoca_MGH88__.RAST.CDS.4924 or Klebsiella_oxytoca_MGH88__.RAST.CDS.3217 or Klebsiella_oxytoca_MGH88__.RAST.CDS.832 or Klebsiella_oxytoca_MGH88__.RAST.CDS.2994 or Klebsiella_oxytoca_MGH88__.RAST.CDS.4629 or Klebsiella_oxytoca_MGH88__.RAST.CDS.3282 or Klebsiella_oxytoca_MGH88__.RAST.CDS.548 or Klebsiella_oxytoca_MGH88__.RAST.CDS.5304 or Klebsiella_oxytoca_MGH88__.RAST.CDS.2218 or Klebsiella_oxytoca_MGH88__.RAST.CDS.3537 or Klebsiella_oxytoca_MGH88__.RAST.CDS.795 or Klebsiella_oxytoca_MGH88__.RAST.CDS.3968

25. 15-methyl-3-hydroxy-hexa-decanoyl-ACP hydro-lyase (3HAD15M16), EC 4.2.1.59
   15-methyl-3-hydroxy-hexa-decanoyl-ACP -> 15-methyl-trans-hexa-dec-2-enoyl-ACP + H2O  (cytoplasm)

26. 15-methyl-trans-hexa-dec-2-enoyl-ACPNAD+ oxidoreductase (A-specific) (EAR15M16x), EC 1.3.1.9
   15-methyl-trans-hexa-dec-2-enoyl-ACP + H+ + NADH -> 15-methyl-hexa-decanoyl-ACP + NAD+  (cytoplasm)
   Genes: Klebsiella_oxytoca_MGH88__.RAST.CDS.4160

27. 12-methyl-tridecanoyl-ACPmalonyl-[acyl-carrier-protein] C-acyltransferase (decarboxylating) (3OAS12M13), EC 2.3.1.41
   12-methyl-tridecanoyl-ACP + H+ + Malonyl-[acyl-carrier protein] -> 14-methyl-3-oxo-pentadecanoyl-ACP + acyl carrier protein + CO2  (cytoplasm)
   Genes: Klebsiella_oxytoca_MGH88__.RAST.CDS.3966 and (Klebsiella_oxytoca_MGH88__.RAST.CDS.551 or Klebsiella_oxytoca_MGH88__.RAST.CDS.3970 or Klebsiella_oxytoca_MGH88__.RAST.CDS.2998)

28. 14-methyl-3-oxo-pentadecanoyl-ACPNADP+ oxidoreductase (3OAR14M15), EC 1.1.1.100
   14-methyl-3-oxo-pentadecanoyl-ACP + H+ + NADPH <-> 14-methyl-3-hydroxy-pentadecanoyl-ACP + NADP+  (cytoplasm)
   Genes: Klebsiella_oxytoca_MGH88__.RAST.CDS.3968 or Klebsiella_oxytoca_MGH88__.RAST.CDS.3537 or Klebsiella_oxytoca_MGH88__.RAST.CDS.795 or Klebsiella_oxytoca_MGH88__.RAST.CDS.548 or Klebsiella_oxytoca_MGH88__.RAST.CDS.5304 or Klebsiella_oxytoca_MGH88__.RAST.CDS.2218 or Klebsiella_oxytoca_MGH88__.RAST.CDS.2994 or Klebsiella_oxytoca_MGH88__.RAST.CDS.4629 or Klebsiella_oxytoca_MGH88__.RAST.CDS.3282 or Klebsiella_oxytoca_MGH88__.RAST.CDS.832 or Klebsiella_oxytoca_MGH88__.RAST.CDS.3217 or Klebsiella_oxytoca_MGH88__.RAST.CDS.4924

29. 3-oxoacyl-[acyl-carrier-protein] synthase (n-C16:0) (3OAS160), EC 2.3.1.41
   H+ + Malonyl-[acyl-carrier protein] + Myristoyl-ACP (n-C14:0ACP) -> 3-Oxohexadecanoyl-[acyl-carrier protein] + acyl carrier protein + CO2  (cytoplasm)
   Genes: ((Klebsiella_oxytoca_MGH88__.RAST.CDS.2998 or Klebsiella_oxytoca_MGH88__.RAST.CDS.3970 or Klebsiella_oxytoca_MGH88__.RAST.CDS.551) and Klebsiella_oxytoca_MGH88__.RAST.CDS.3966) or Klebsiella_oxytoca_MGH88__.RAST.CDS.117

30. 3-oxoacyl-[acyl-carrier-protein] reductase (n-C16:0) (3OAR160), EC 1.1.1.100
   3-Oxohexadecanoyl-[acyl-carrier protein] + H+ + NADPH <-> R-3-hydroxypalmitoyl-[acyl-carrier protein] + NADP+  (cytoplasm)
   Genes: Klebsiella_oxytoca_MGH88__.RAST.CDS.832 or Klebsiella_oxytoca_MGH88__.RAST.CDS.3217 or Klebsiella_oxytoca_MGH88__.RAST.CDS.4924 or Klebsiella_oxytoca_MGH88__.RAST.CDS.2218 or Klebsiella_oxytoca_MGH88__.RAST.CDS.5304 or Klebsiella_oxytoca_MGH88__.RAST.CDS.548 or Klebsiella_oxytoca_MGH88__.RAST.CDS.3282 or Klebsiella_oxytoca_MGH88__.RAST.CDS.2994 or Klebsiella_oxytoca_MGH88__.RAST.CDS.4629 or Klebsiella_oxytoca_MGH88__.RAST.CDS.795 or Klebsiella_oxytoca_MGH88__.RAST.CDS.3537 or Klebsiella_oxytoca_MGH88__.RAST.CDS.3968

31. 3-oxoacyl-[acyl-carrier-protein] synthase (n-C18:0) (3OAS180), EC 2.3.1.41
   H+ + Malonyl-[acyl-carrier protein] + Palmitoyl-ACP (n-C16:0ACP) -> 3-Oxooctadecanoyl-[acyl-carrier protein] + acyl carrier protein + CO2  (cytoplasm)
   Genes: (Klebsiella_oxytoca_MGH88__.RAST.CDS.551 or Klebsiella_oxytoca_MGH88__.RAST.CDS.3970 or Klebsiella_oxytoca_MGH88__.RAST.CDS.2998) and Klebsiella_oxytoca_MGH88__.RAST.CDS.3966

32. 3-oxoacyl-[acyl-carrier-protein] reductase (n-C18:0) (3OAR180), EC 1.1.1.100
   3-Oxooctadecanoyl-[acyl-carrier protein] + H+ + NADPH <-> (R)-3-Hydroxyoctadecanoyl-[acyl-carrier protein] + NADP+  (cytoplasm)
   Genes: Klebsiella_oxytoca_MGH88__.RAST.CDS.3968 or Klebsiella_oxytoca_MGH88__.RAST.CDS.795 or Klebsiella_oxytoca_MGH88__.RAST.CDS.3537 or Klebsiella_oxytoca_MGH88__.RAST.CDS.3282 or Klebsiella_oxytoca_MGH88__.RAST.CDS.2994 or Klebsiella_oxytoca_MGH88__.RAST.CDS.4629 or Klebsiella_oxytoca_MGH88__.RAST.CDS.2218 or Klebsiella_oxytoca_MGH88__.RAST.CDS.5304 or Klebsiella_oxytoca_MGH88__.RAST.CDS.548 or Klebsiella_oxytoca_MGH88__.RAST.CDS.4924 or Klebsiella_oxytoca_MGH88__.RAST.CDS.3217 or Klebsiella_oxytoca_MGH88__.RAST.CDS.832

33. 2-methylpropionyl-ACPmalonyl-[acyl-carrier-protein] C-acyltransferase (decarboxylating) (3OAS2M3), EC 2.3.1.41
   2-methylpropionyl-ACP,isobutyryl-ACP + H+ + Malonyl-[acyl-carrier protein] -> 4-methyl-3-oxo-pentanoyl-ACP + acyl carrier protein + CO2  (cytoplasm)
   Genes: (Klebsiella_oxytoca_MGH88__.RAST.CDS.2998 or Klebsiella_oxytoca_MGH88__.RAST.CDS.3970 or Klebsiella_oxytoca_MGH88__.RAST.CDS.551) and Klebsiella_oxytoca_MGH88__.RAST.CDS.3966

34. 4-methyl-3-oxo-pentanoyl-ACPNADP+ oxidoreductase (3OAR4M5), EC 1.1.1.100
   4-methyl-3-oxo-pentanoyl-ACP + H+ + NADPH <-> 4-methyl-3-hydroxy-pentanoyl-ACP + NADP+  (cytoplasm)
   Genes: Klebsiella_oxytoca_MGH88__.RAST.CDS.832 or Klebsiella_oxytoca_MGH88__.RAST.CDS.3217 or Klebsiella_oxytoca_MGH88__.RAST.CDS.4924 or Klebsiella_oxytoca_MGH88__.RAST.CDS.2218 or Klebsiella_oxytoca_MGH88__.RAST.CDS.5304 or Klebsiella_oxytoca_MGH88__.RAST.CDS.548 or Klebsiella_oxytoca_MGH88__.RAST.CDS.3282 or Klebsiella_oxytoca_MGH88__.RAST.CDS.2994 or Klebsiella_oxytoca_MGH88__.RAST.CDS.4629 or Klebsiella_oxytoca_MGH88__.RAST.CDS.795 or Klebsiella_oxytoca_MGH88__.RAST.CDS.3537 or Klebsiella_oxytoca_MGH88__.RAST.CDS.3968

35. 3-methylbutanoyl-ACPmalonyl-[acyl-carrier-protein] C-acyltransferase (decarboxylating) (3OAS3M4), EC 2.3.1.41
   3-methylbutanoyl-ACP,isovaleryl-ACP + H+ + Malonyl-[acyl-carrier protein] -> 5-methyl-3-oxo-hexanoyl-ACP + acyl carrier protein + CO2  (cytoplasm)
   Genes: Klebsiella_oxytoca_MGH88__.RAST.CDS.3966 and (Klebsiella_oxytoca_MGH88__.RAST.CDS.551 or Klebsiella_oxytoca_MGH88__.RAST.CDS.2998 or Klebsiella_oxytoca_MGH88__.RAST.CDS.3970)

36. 5-methyl-3-oxo-hexanoyl-ACPNADP+ oxidoreductase (3OAR5M6), EC 1.1.1.100
   5-methyl-3-oxo-hexanoyl-ACP + H+ + NADPH <-> 5-methyl-3-hydroxy-hexanoyl-ACP + NADP+  (cytoplasm)
   Genes: Klebsiella_oxytoca_MGH88__.RAST.CDS.2218 or Klebsiella_oxytoca_MGH88__.RAST.CDS.5304 or Klebsiella_oxytoca_MGH88__.RAST.CDS.548 or Klebsiella_oxytoca_MGH88__.RAST.CDS.3282 or Klebsiella_oxytoca_MGH88__.RAST.CDS.2994 or Klebsiella_oxytoca_MGH88__.RAST.CDS.4629 or Klebsiella_oxytoca_MGH88__.RAST.CDS.832 or Klebsiella_oxytoca_MGH88__.RAST.CDS.3217 or Klebsiella_oxytoca_MGH88__.RAST.CDS.4924 or Klebsiella_oxytoca_MGH88__.RAST.CDS.3968 or Klebsiella_oxytoca_MGH88__.RAST.CDS.795 or Klebsiella_oxytoca_MGH88__.RAST.CDS.3537

37. 5-methyl-3-hydroxy-hexanoyl-ACP hydro-lyase (3HAD5M6), EC 4.2.1.59
   5-methyl-3-hydroxy-hexanoyl-ACP -> 5-methyl-trans-hex-2-enoyl-ACP + H2O  (cytoplasm)

38. 5-methyl-trans-hex-2-enoyl-ACPNAD+ oxidoreductase (A-specific) (EAR5M6x), EC 1.3.1.9
   5-methyl-trans-hex-2-enoyl-ACP + H+ + NADH -> 5-methyl-hexanoyl-ACP + NAD+  (cytoplasm)
   Genes: Klebsiella_oxytoca_MGH88__.RAST.CDS.4160

39. 5-methyl-hexanoyl-ACPmalonyl-[acyl-carrier-protein] C-acyltransferase (decarboxylating) (3OAS5M6), EC 2.3.1.41
   5-methyl-hexanoyl-ACP + H+ + Malonyl-[acyl-carrier protein] -> 7-methyl-3-oxo-octanoyl-ACP + acyl carrier protein + CO2  (cytoplasm)
   Genes: Klebsiella_oxytoca_MGH88__.RAST.CDS.3966 and (Klebsiella_oxytoca_MGH88__.RAST.CDS.551 or Klebsiella_oxytoca_MGH88__.RAST.CDS.3970 or Klebsiella_oxytoca_MGH88__.RAST.CDS.2998)

40. 7-methyl-3-oxo-octanoyl-ACPNADP+ oxidoreductase (3OAR7M8), EC 1.1.1.100
   7-methyl-3-oxo-octanoyl-ACP + H+ + NADPH <-> 7-methyl-3-hydroxy-octanoyl-ACP + NADP+  (cytoplasm)
   Genes: Klebsiella_oxytoca_MGH88__.RAST.CDS.4629 or Klebsiella_oxytoca_MGH88__.RAST.CDS.2994 or Klebsiella_oxytoca_MGH88__.RAST.CDS.3282 or Klebsiella_oxytoca_MGH88__.RAST.CDS.548 or Klebsiella_oxytoca_MGH88__.RAST.CDS.2218 or Klebsiella_oxytoca_MGH88__.RAST.CDS.5304 or Klebsiella_oxytoca_MGH88__.RAST.CDS.4924 or Klebsiella_oxytoca_MGH88__.RAST.CDS.832 or Klebsiella_oxytoca_MGH88__.RAST.CDS.3217 or Klebsiella_oxytoca_MGH88__.RAST.CDS.3968 or Klebsiella_oxytoca_MGH88__.RAST.CDS.3537 or Klebsiella_oxytoca_MGH88__.RAST.CDS.795

41. 7-methyl-3-hydroxy-octanoyl-ACP hydro-lyase (3HAD7M8), EC 4.2.1.59
   7-methyl-3-hydroxy-octanoyl-ACP -> 7-methyl-trans-oct-2-enoyl-ACP + H2O  (cytoplasm)

42. 7-methyl-trans-oct-2-enoyl-ACPNAD+ oxidoreductase (A-specific) (EAR7M8x), EC 1.3.1.9
   7-methyl-trans-oct-2-enoyl-ACP + H+ + NADH -> 7-methyl-octanoyl-ACP + NAD+  (cytoplasm)
   Genes: Klebsiella_oxytoca_MGH88__.RAST.CDS.4160

43. 7-methyl-octanoyl-ACPmalonyl-[acyl-carrier-protein] C-acyltransferase (decarboxylating) (3OAS7M8), EC 2.3.1.41
   7-methyl-octanoyl-ACP + H+ + Malonyl-[acyl-carrier protein] -> 9-methyl-3-oxo-decanoyl-ACP + acyl carrier protein + CO2  (cytoplasm)
   Genes: (Klebsiella_oxytoca_MGH88__.RAST.CDS.551 or Klebsiella_oxytoca_MGH88__.RAST.CDS.2998 or Klebsiella_oxytoca_MGH88__.RAST.CDS.3970) and Klebsiella_oxytoca_MGH88__.RAST.CDS.3966

44. 9-methyl-3-oxo-decanoyl-ACPNADP+ oxidoreductase (3OAR9M10), EC 1.1.1.100
   9-methyl-3-oxo-decanoyl-ACP + H+ + NADPH <-> 9-methyl-3-hydroxy-decanoyl-ACP + NADP+  (cytoplasm)
   Genes: Klebsiella_oxytoca_MGH88__.RAST.CDS.3537 or Klebsiella_oxytoca_MGH88__.RAST.CDS.795 or Klebsiella_oxytoca_MGH88__.RAST.CDS.3968 or Klebsiella_oxytoca_MGH88__.RAST.CDS.832 or Klebsiella_oxytoca_MGH88__.RAST.CDS.3217 or Klebsiella_oxytoca_MGH88__.RAST.CDS.4924 or Klebsiella_oxytoca_MGH88__.RAST.CDS.548 or Klebsiella_oxytoca_MGH88__.RAST.CDS.2218 or Klebsiella_oxytoca_MGH88__.RAST.CDS.5304 or Klebsiella_oxytoca_MGH88__.RAST.CDS.2994 or Klebsiella_oxytoca_MGH88__.RAST.CDS.4629 or Klebsiella_oxytoca_MGH88__.RAST.CDS.3282

45. 9-methyl-3-hydroxy-decanoyl-ACP hydro-lyase (3HAD9M10), EC 4.2.1.59
   9-methyl-3-hydroxy-decanoyl-ACP -> 9-methyl-trans-dec-2-enoyl-ACP + H2O  (cytoplasm)

46. 9-methyl-trans-dec-2-enoyl-ACPNAD+ oxidoreductase (A-specific) (EAR9M10x), EC 1.3.1.9
   9-methyl-trans-dec-2-enoyl-ACP + H+ + NADH -> 9-methyl-decanoyl-ACP + NAD+  (cytoplasm)
   Genes: Klebsiella_oxytoca_MGH88__.RAST.CDS.4160

47. 9-methyl-decanoyl-ACPmalonyl-[acyl-carrier-protein] C-acyltransferase (decarboxylating) (3OAS9M10), EC 2.3.1.41
   9-methyl-decanoyl-ACP + H+ + Malonyl-[acyl-carrier protein] -> 11-methyl-3-oxo-dodecanoyl-ACP + acyl carrier protein + CO2  (cytoplasm)
   Genes: (Klebsiella_oxytoca_MGH88__.RAST.CDS.551 or Klebsiella_oxytoca_MGH88__.RAST.CDS.2998 or Klebsiella_oxytoca_MGH88__.RAST.CDS.3970) and Klebsiella_oxytoca_MGH88__.RAST.CDS.3966

48. 11-methyl-3-oxo-dodecanoyl-ACPNADP+ oxidoreductase (3OAR11M12), EC 1.1.1.100
   11-methyl-3-oxo-dodecanoyl-ACP + H+ + NADPH <-> 11-methyl-3-hydroxy-dodecanoyl-ACP + NADP+  (cytoplasm)
   Genes: Klebsiella_oxytoca_MGH88__.RAST.CDS.2994 or Klebsiella_oxytoca_MGH88__.RAST.CDS.4629 or Klebsiella_oxytoca_MGH88__.RAST.CDS.3282 or Klebsiella_oxytoca_MGH88__.RAST.CDS.548 or Klebsiella_oxytoca_MGH88__.RAST.CDS.5304 or Klebsiella_oxytoca_MGH88__.RAST.CDS.2218 or Klebsiella_oxytoca_MGH88__.RAST.CDS.4924 or Klebsiella_oxytoca_MGH88__.RAST.CDS.832 or Klebsiella_oxytoca_MGH88__.RAST.CDS.3217 or Klebsiella_oxytoca_MGH88__.RAST.CDS.3968 or Klebsiella_oxytoca_MGH88__.RAST.CDS.3537 or Klebsiella_oxytoca_MGH88__.RAST.CDS.795

49. 11-methyl-3-hydroxy-dodecanoyl-ACP hydro-lyase (3HAD11M12), EC 4.2.1.59
   11-methyl-3-hydroxy-dodecanoyl-ACP -> 11-methyl-trans-dodec-2-enoyl-ACP + H2O  (cytoplasm)

50. 11-methyl-trans-dodec-2-enoyl-ACPNAD+ oxidoreductase (A-specific) (EAR11M12x), EC 1.3.1.9
   11-methyl-trans-dodec-2-enoyl-ACP + H+ + NADH -> 11-methyl-dodecanoyl-ACP + NAD+  (cytoplasm)
   Genes: Klebsiella_oxytoca_MGH88__.RAST.CDS.4160

51. 4-methyl-3-oxo-hexanoyl-ACPmalonyl-[acyl-carrier-protein] C-acyltransferase (decarboxylating) (3OAS4M3O6), EC 2.3.1.41
   2-methylbutanoyl-ACP,2-methylbutyryl-ACP + H+ + Malonyl-[acyl-carrier protein] -> 4-methyl-3-oxo-hexanoyl-ACP + acyl carrier protein + CO2  (cytoplasm)
   Genes: (Klebsiella_oxytoca_MGH88__.RAST.CDS.551 or Klebsiella_oxytoca_MGH88__.RAST.CDS.2998 or Klebsiella_oxytoca_MGH88__.RAST.CDS.3970) and Klebsiella_oxytoca_MGH88__.RAST.CDS.3966

52. 4-methyl-3-oxo-hexanoyl-ACPNADP+ oxidoreductase (3OAR4M6), EC 1.1.1.100
   4-methyl-3-oxo-hexanoyl-ACP + H+ + NADPH <-> 4-methyl-3-hydroxy-hexanoyl-ACP + NADP+  (cytoplasm)
   Genes: Klebsiella_oxytoca_MGH88__.RAST.CDS.795 or Klebsiella_oxytoca_MGH88__.RAST.CDS.3537 or Klebsiella_oxytoca_MGH88__.RAST.CDS.3968 or Klebsiella_oxytoca_MGH88__.RAST.CDS.4924 or Klebsiella_oxytoca_MGH88__.RAST.CDS.3217 or Klebsiella_oxytoca_MGH88__.RAST.CDS.832 or Klebsiella_oxytoca_MGH88__.RAST.CDS.3282 or Klebsiella_oxytoca_MGH88__.RAST.CDS.4629 or Klebsiella_oxytoca_MGH88__.RAST.CDS.2994 or Klebsiella_oxytoca_MGH88__.RAST.CDS.2218 or Klebsiella_oxytoca_MGH88__.RAST.CDS.5304 or Klebsiella_oxytoca_MGH88__.RAST.CDS.548